L-phenylalanine biosynthesis in Ectopseudomonas chengduensis

Class: Amino-acid biosynthesis. Proteins placed by automatic annotation (unreviewed entries).

Sub-pathway: phenylpyruvate from prephenate
Step 1 of 1: prephenate dehydratase (EC 4.2.1.51); chorismate mutase (EC 5.4.99.5). Genes: SAMN05216576_106204 (A0A1G6PCG8)
  prephenate + H(+) = 3-phenylpyruvate + CO2 + H2O [RHEA:21648]
  chorismate = prephenate [RHEA:13897]
